L-methionine biosynthesis via salvage pathway in [Borrelia] maritima

Class: Amino-acid biosynthesis. Proteins placed by automatic annotation (unreviewed entries).

Other members. Genes: DB723_02930 (A0A5J6WAE3), DB723_01835 (A0A5J6WAF6), DB723_04720 (A0A5J6WDZ9)
